Organism: Sisymbrium irio
Source: PlantRegMap
Method: promoter scan with the factor's binding motif, no further support

Genes with the motif in their promoter (559):
676702616 676739228 676764636 676723382 676748958 676718932 676746800 676732456 676719336 676734510 676790524 676766300 676722214 676743168 676709444 676793826 676755026 676724124 676746106 676789962 676752430 676759728 676712912 676765052 676754500
676702476 676777130 676786116 676737444 676769702 676749618 676744790 676748296 676757756 676775184 676751368 676753898 676736602 676734256 676778364 676748376 676727180 676723994 676785956 676701656 676748814 676777522 676736192 676756218 676767282
676740132 676709828 676732136 676783066 676756130 676744470 676742622 676782970 676769902 676707216 676723494 676780220 676742608 676737098 676744480 676754088 676706964 676779882 676745384 676748084 676748128 676714264 676733282 676705880 676784156
676749914 676794386 676734326 676743858 676766076 676766860 676733620 676724462 676772064 676746524 676740968 676704374 676741126 676746308 676730598 676726104 676760264 676738072 676777452 676745386 676702668 676773910 676718424 676776804 676733982
676775830 676765620 676756520 676764436 676704854 676771728 676794370 676703210 676747770 676717296 676725746 676708646 676738974 676738510 676759800 676730472 676695190 676767544 676721766 676749892 676782102 676752768 676742592 676781212 676791518
676711742 676787564 676768210 676762578 676766784 676758098 676750134 676754890 676712458 676712926 676787856 676749254 676785702 676741976 676783230 676713932 676719104 676785346 676738318 676727714 676742864 676707730 676718908 676713638 676733344
676775504 676772624 676769142 676726896 676714262 676752142 676775036 676704226 676713764 676739376 676697424 676706450 676776668 676772630 676789018 676783106 676757512 676707256 676726500 676732862 676757820 676766360 676744932 676778850 676740054
676723964 676741258 676755638 676776808 676720632 676789920 676794446 676745126 676772636 676759426 676752774 676765048 676713826 676715474 676710480 676769014 676716510 676746282 676738544 676715192 676738632 676748426 676763590 676790168 676786704
676704150 676789888 676766456 676720740 676697872 676727428 676710698 676708520 676715566 676701628 676707364 676736300 676732558 676696288 676773500 676759160 676743262 676758016 676783418 676715490 676741744 676718236 676759448 676761546 676730314
676726702 676792006 676713538 676754262 676715082 676752036 676785552 676781818 676778048 676714102 676745842 676723466 676735264 676784684 676785842 676755804 676781174 676728788 676765950 676789890 676764316 676760922 676718750 676735352 676704556
676763944 676785826 676751154 676706224 676737508 676718098 676744264 676749582 676718852 676763606 676735442 676732660 676792868 676723728 676745150 676754528 676730760 676747996 676787286 676786832 676718880 676733120 676713762 676755018 676738976
676782996 676765178 676735812 676701058 676710764 676786938 676744012 676745510 676756062 676729434 676791950 676772772 676779240 676717672 676777226 676761122 676760902 676785950 676740938 676741906 676733988 676758740 676731490 676751584 676757842
676707490 676778454 676727698 676792570 676791248 676790342 676789942 676787010 676712742 676781508 676735936 676746962 676791482 676774858 676764154 676731410 676748612 676715314 676714610 676751424 676748608 676770052 676783302 676706526 676754464
676759578 676720658 676769828 676786574 676772590 676732502 676722284 676697984 676767050 676766744 676788846 676771658 676737568 676762764 676730670 676740272 676708358 676748428 676736280 676774890 676783684 676758550 676759486 676748282 676718174
676761402 676741978 676792396 676746598 676737044 676758602 676735030 676785326 676732604 676774268 676738624 676707182 676733986 676709486 676743694 676701270 676778382 676719364 676721634 676789460 676749620 676721106 676717674 676717506 676715312
676762712 676751580 676744014 676727146 676738134 676735794 676736900 676767782 676713644 676793036 676725744 676760404 676749230 676715194 676793934 676790074 676758148 676741062 676762732 676709876 676752318 676751962 676739836 676759360 676794194
676745448 676745268 676777630 676709942 676779068 676757418 676752176 676754462 676786256 676791066 676756990 676702650 676772928 676788378 676729770 676700728 676776694 676748082 676789822 676788494 676753566 676716766 676750458 676764216 676736734
676718682 676766892 676758334 676764438 676725638 676752438 676701052 676757276 676771490 676750348 676709132 676738790 676733032 676778820 676755906 676720036 676750658 676728708 676726894 676781304 676783574 676753208 676773904 676727866 676716726
676794852 676697338 676757872 676770804 676698964 676762740 676701524 676783674 676705470 676789832 676745258 676788672 676776886 676745512 676751660 676707818 676760760 676786788 676754570 676778976 676748604 676705778 676745772 676757832 676744000
676745996 676768930 676736340 676777520 676748086 676716580 676740222 676719914 676733426 676698452 676710198 676752188 676703464 676709654 676725382 676762024 676788768 676749688 676760856 676729818 676788366 676782104 676751614 676713358 676730196
676731018 676736520 676775182 676706172 676697336 676752632 676695426 676714654 676777214 676742368 676754460 676746656 676711414 676765498 676754806 676770180 676793448 676791252 676710606 676759788 676757062 676785816 676784602 676744930 676709068
676709740 676713910 676705434 676766254 676790620 676706090 676759864 676747938 676748310 676710514 676751372 676713912 676736044 676710340 676765496 676719732 676744358 676739714 676702232 676751586 676773546 676701236 676739548 676770966 676706038
676770382 676785828 676737320 676709946 676735796 676731488 676794076 676750624 676706982

Regulon: 676750298 targets
